Ubiquinone biosynthesis in Sphingomonas aerolata

Class: Cofactor biosynthesis. Proteins placed by automatic annotation (unreviewed entries).

Member: 4-hydroxybenzoate polyprenyltransferase (EC 2.5.1.39). Genes: ubiA (C8J24_0741, A0A2T4YU55)
  all-trans-octaprenyl diphosphate + 4-hydroxybenzoate = 4-hydroxy-3-(all-trans-octaprenyl)benzoate + diphosphate [RHEA:27782]
Member: 2-methoxy-6-polyprenyl-1,4-benzoquinol methylase (EC 2.1.1.201); demethylmenaquinone methyltransferase (EC 2.1.1.163). Genes: ubiE (C8J24_0035, A0A2T4YS93)
  a 2-methoxy-6-(all-trans-polyprenyl)benzene-1,4-diol + S-adenosyl-L-methionine = a 5-methoxy-2-methyl-3-(all-trans-polyprenyl)benzene-1,4-diol + S-adenosyl-L-homocysteine + H(+) [RHEA:28286]
  a 2-demethylmenaquinol + S-adenosyl-L-methionine = a menaquinol + S-adenosyl-L-homocysteine + H(+) [RHEA:42640]
Member: 3-demethylubiquinol 3-O-methyltransferase (EC 2.1.1.64); 2-polyprenyl-6-hydroxyphenol methylase (EC 2.1.1.222). Genes: ubiG (C8J24_0928, A0A2T4YUQ5)
  a 3-demethylubiquinol + S-adenosyl-L-methionine = a ubiquinol + S-adenosyl-L-homocysteine + H(+) [RHEA:44380]
  a 3-(all-trans-polyprenyl)benzene-1,2-diol + S-adenosyl-L-methionine = a 2-methoxy-6-(all-trans-polyprenyl)phenol + S-adenosyl-L-homocysteine + H(+) [RHEA:31411]
Member: 3-demethoxyubiquinol 3-hydroxylase (EC 1.14.99.60). Genes: coq7 (C8J24_1625, A0A2T4YPF9)
  a 5-methoxy-2-methyl-3-(all-trans-polyprenyl)benzene-1,4-diol + AH2 + O2 = a 3-demethylubiquinol + A + H2O [RHEA:50908]
Other members. Genes: C8J24_0036 (A0A2T4YSA2), C8J24_1327 (A0A2T4YVU6)
